Thiamine diphosphate biosynthesis in Globodera pallida

Class: Cofactor biosynthesis. Proteins placed by automatic annotation (unreviewed entries).

Sub-pathway: 4-methyl-5-(2-phosphoethyl)-thiazole from 5-(2-hydroxyethyl)-4-methylthiazole
Step 1 of 1: hydroxyethylthiazole kinase (EC 2.7.1.50). Genes: A0A183BWF2
  5-(2-hydroxyethyl)-4-methylthiazole + ATP = 4-methyl-5-(2-phosphooxyethyl)-thiazole + ADP + H(+) [RHEA:24212]

Not placed at a step:
Member. Genes: A0A183CFL4
  N(6)-(pyridoxal phosphate)-L-lysyl-[4-amino-5-hydroxymethyl-2-methylpyrimidine phosphate synthase] + L-histidyl-[4-amino-5-hydroxymethyl-2-methylpyrimidine phosphate synthase] + 2 Fe(3+) + 4 H2O = L-lysyl-[4-amino-5-hydroxymethyl-2-methylpyrimidine phosphate synthase] + (2S)-2-amino-5-hydroxy-4-oxopentanoyl-[4-amino-5-hydroxymethyl-2-methylpyrimidine phosphate synthase] + 4-amino-2-methyl-5-(phosphooxymethyl)pyrimidine + 3-oxopropanoate + 2 Fe(2+) + 2 H(+) [RHEA:65756]
